Valine, leucine, and isoleucine metabolism in Aquimarina pacifica SW150
Subsystem of EMBL GEMs Aquimarina pacifica SW150, a genome-scale metabolic model of Aquimarina pacifica SW150. It holds 19 reactions and 17 genes.
The model file names no subsystems; reactions are grouped by the subsystem or pathway that their identifiers have in BiGG, VMH, KEGG or MetaCyc, so a group may be only a fragment of its pathway.

1. 3-hydroxyisobutyryl-CoA hydrolase, EC 3.1.2.4
   H2O + (S)-3-Hydroxyisobutyryl-CoA => CoA + H+ + 3-Hydroxy-2-methylpropanoate  (cytosol)

2. Acetolactate synthase, EC 2.2.1.6
   H+ + 2 Pyruvate => (S)-2-Acetolactate + CO2  (cytosol)
   Genes: WP_025739600.1 and WP_025739601.1

3. Ketol-acid reductoisomerase (2,3-dihydroxy-3-methylbutanoate), EC 1.1.1.86
   (R)-2,3-Dihydroxy-3-methylbutanoate + NADP+ <=> (S)-2-Acetolactate + H+ + NADPH  (cytosol)
   Genes: WP_025739598.1

4. Acyl CoA dehydrogenase  isobutyryl CoA, EC 1.3.99.2
   O2 + 2 Isobutyryl-CoA => 2 H2O + 2 2-Methylprop-2-enoyl-CoA  (cytosol)
   Genes: WP_025741684.1 or WP_025743949.1

5. Dihydroxy-acid dehydratase (2,3-dihydroxy-3-methylbutanoate), EC 4.2.1.9
   (R)-2,3-Dihydroxy-3-methylbutanoate => 3-Methyl-2-oxobutanoate + H2O  (cytosol)
   Genes: WP_025739603.1

6. 2-isopropylmalate synthase, EC 2.3.3.13
   3-Methyl-2-oxobutanoate + Acetyl-CoA + H2O => 3-Carboxy-3-hydroxy-4-methylpentanoate + CoA + H+  (cytosol)
   Genes: WP_025740872.1 or WP_081740348.1

7. 2-isopropylmalate hydratase, EC 4.2.1.33
   2-Isopropylmaleate + H2O <=> 3-Carboxy-3-hydroxy-4-methylpentanoate  (cytosol)
   Genes: WP_025740868.1 or (WP_025740868.1 and WP_025740870.1)

8. Valine dehydrogenase, EC 1.4.1.23, 1.4.1.9
   H2O + NAD+ + L-Valine <=> 3-Methyl-2-oxobutanoate + H+ + NADH + Ammonium  (cytosol)
   Genes: WP_025743619.1

9. Valine transaminase, EC 2.6.1.6
   2-Oxoglutarate + L-Valine <=> 3-Methyl-2-oxobutanoate + L-Glutamate  (cytosol)
   Genes: WP_025739506.1 or WP_025742580.1

10. Isoleucine transaminase, EC 2.6.1.42
   2-Oxoglutarate + L-Isoleucine <=> (S)-3-Methyl-2-oxopentanoate + L-Glutamate  (cytosol)
   Genes: WP_025739506.1 or WP_025742580.1

11. Leucine transaminase, EC 2.6.1.67
   2-Oxoglutarate + L-Leucine <=> 4-Methyl-2-oxopentanoate + L-Glutamate  (cytosol)
   Genes: WP_025739506.1 or WP_025742580.1

12. L leucine dehydrogenase, EC 1.4.1.9
   H2O + L-Leucine + NAD+ <=> 4-Methyl-2-oxopentanoate + H+ + NADH + Ammonium  (cytosol)
   Genes: WP_025743619.1

13. 3-isopropylmalate dehydrogenase, EC 1.1.1.85
   3-Carboxy-2-hydroxy-4-methylpentanoate + NAD+ => 3-Carboxy-4-methyl-2-oxopentanoate + H+ + NADH  (cytosol)
   Genes: WP_025740144.1 or WP_025740874.1

14. 2-Oxo-4-methyl-3-carboxypentanoate decarboxylation, EC 1.1.1.85
   3-Carboxy-4-methyl-2-oxopentanoate + H+ => 4-Methyl-2-oxopentanoate + CO2  (cytosol)
   Genes: none (spontaneous)

15. 3-isopropylmalate dehydratase, EC 4.2.1.33
   3-Carboxy-2-hydroxy-4-methylpentanoate <=> 2-Isopropylmaleate + H2O  (cytosol)
   Genes: WP_025740868.1 or (WP_025740868.1 and WP_025740870.1)

16. L-threonine deaminase, EC 4.3.1.19
   L-Threonine => 2-Oxobutanoate + Ammonium  (cytosol)
   Genes: WP_025739594.1 or WP_025741400.1

17. 2-aceto-2-hydroxybutanoate synthase, EC 2.2.1.6
   2-Oxobutanoate + H+ + Pyruvate => (S)-2-Aceto-2-hydroxybutanoate + CO2  (cytosol)
   Genes: WP_025739600.1 and WP_025739601.1

18. Ketol-acid reductoisomerase (2-Acetolactate), EC 1.1.1.86
   (S)-2-Aceto-2-hydroxybutanoate + H+ + NADPH <=> (R)-2,3-Dihydroxy-3-methylpentanoate + NADP+  (cytosol)
   Genes: WP_025739598.1

19. Dihydroxy-acid dehydratase (2,3-dihydroxy-3-methylpentanoate), EC 4.2.1.9
   (R)-2,3-Dihydroxy-3-methylpentanoate => (S)-3-Methyl-2-oxopentanoate + H2O  (cytosol)
   Genes: WP_025739603.1

Genes: WP_025739600.1, WP_025739601.1, WP_025741684.1, WP_025743949.1, WP_025739603.1, WP_025739506.1, WP_025742580.1, WP_025740144.1, WP_025740874.1, WP_025740868.1, WP_025740870.1, WP_025740872.1, WP_081740348.1, WP_025739598.1, WP_025743619.1, WP_025739594.1, WP_025741400.1